Spermidine biosynthesis in Thermococcus cleftensis

Class: Amine and polyamine biosynthesis. Proteins placed by automatic annotation (unreviewed entries).

Sub-pathway: spermidine from putrescine
Step 1 of 1: spermidine synthase (EC 2.5.1.16). Genes: speE (CL1_1423, I3ZV88)
  S-adenosyl 3-(methylsulfanyl)propylamine + putrescine = S-methyl-5'-thioadenosine + spermidine + H(+) [RHEA:12721]
